Organism: Celeribacter ethanolicus. Proteins placed by automatic annotation (unreviewed entries).

Sub-pathway: biotin from 7,8-diaminononanoate
Step 2 of 2: biotin synthase (EC 2.8.1.6). Genes: bioB (CEW89_02530, A0A291G921)
  (4R,5S)-dethiobiotin + (sulfur carrier)-SH + 2 reduced [2Fe-2S]-[ferredoxin] + 2 S-adenosyl-L-methionine = (sulfur carrier)-H + biotin + 2 5'-deoxyadenosine + 2 L-methionine + 2 oxidized [2Fe-2S]-[ferredoxin] [RHEA:22060]

Pathway: biotin biosynthesis (cofactor biosynthesis) in Celeribacter ethanolicus.
